L-valine biosynthesis in Sporolactobacillus shoreae

Class: Amino-acid biosynthesis. Proteins placed by automatic annotation (unreviewed entries).

Sub-pathway: L-valine from pyruvate
Step 1 of 4: acetolactate synthase (EC 2.2.1.6). Genes: ilvB (E4665_11140, A0A4Z0GLB4)
  2 pyruvate + H(+) = (2S)-2-acetolactate + CO2 [RHEA:25249]
Step 2 of 4: ketol-acid reductoisomerase (NADP(+)) (EC 1.1.1.86); ketol-acid reductoisomerase [NAD(P)(+)] (EC 1.1.1.383). Genes: ilvC (E4665_11130, A0A4Z0GL49)
  (2R)-2,3-dihydroxy-3-methylbutanoate + NADP(+) = (2S)-2-acetolactate + NADPH + H(+) [RHEA:22068]
  (2R,3R)-2,3-dihydroxy-3-methylpentanoate + NADP(+) = (S)-2-ethyl-2-hydroxy-3-oxobutanoate + NADPH + H(+) [RHEA:13493]
Step 3 of 4: dihydroxy-acid dehydratase (EC 4.2.1.9). Genes: ilvD (E4665_11145, A0A4Z0GMX6)
  (2R,3R)-2,3-dihydroxy-3-methylpentanoate = (S)-3-methyl-2-oxopentanoate + H2O [RHEA:27694]
  (2R)-2,3-dihydroxy-3-methylbutanoate = 3-methyl-2-oxobutanoate + H2O [RHEA:24809]
Step 4 of 4: branched-chain-amino-acid transaminase (EC 2.6.1.42). Genes: ilvE (E4665_09150, A0A4Z0GNZ6)
  L-leucine + 2-oxoglutarate = 4-methyl-2-oxopentanoate + L-glutamate [RHEA:18321]
  L-valine + 2-oxoglutarate = 3-methyl-2-oxobutanoate + L-glutamate [RHEA:24813]
  L-isoleucine + 2-oxoglutarate = (S)-3-methyl-2-oxopentanoate + L-glutamate [RHEA:24801]
